L-asparagine biosynthesis in Trachymyrmex cornetzi

Class: Amino-acid biosynthesis. Proteins placed by automatic annotation (unreviewed entries).

Sub-pathway: L-asparagine from L-aspartate (L-Gln route)
Step 1 of 1: asparagine synthase (glutamine-hydrolyzing) (EC 6.3.5.4). Genes: ALC57_15988 (A0A195DG80)
  L-aspartate + L-glutamine + ATP + H2O = L-asparagine + L-glutamate + AMP + diphosphate + H(+) [RHEA:12228]
